Organism: Solanum lycopersicum
Source: MapMan bin assignment (PLAZA 5.0)

Genes assigned to this bin (1):
- LOC101267455 (bifunctional dihydrofolate reductase-thymidylate synthase-like protein)

MapMan bin: Coenzyme metabolism > tetrahydrofolate metabolism > dihydrofolate reductase
Identifier: 7.5.5
Parent bin: Coenzyme metabolism > tetrahydrofolate metabolism
